Organism: Hordeum vulgare
Source: PlantRegMap
Method: promoter scan with the factor's binding motif, no further support

Genes with the motif in their promoter (258):
EPlHVUG00000010007, EPlHVUG00000010074, MLOC_10084, MLOC_10115, MLOC_10300, MLOC_10313, MLOC_10607, MLOC_10609, MLOC_10833, MLOC_11456, MLOC_11854, MLOC_11869, MLOC_11874, MLOC_12131, MLOC_12658, MLOC_1301, MLOC_13039, MLOC_13342, MLOC_13639, MLOC_13781, MLOC_13836, MLOC_13886, MLOC_14121, MLOC_14367, MLOC_14558,
MLOC_14665, MLOC_14802, MLOC_14852, MLOC_14904, MLOC_15147, MLOC_15631, MLOC_16101, MLOC_16652, MLOC_16737, MLOC_16828, MLOC_16905, MLOC_1758, MLOC_18028, MLOC_18781, MLOC_19501, MLOC_19663, MLOC_19702, MLOC_19715, MLOC_1982, MLOC_2053, MLOC_20548, MLOC_20905, MLOC_20925, MLOC_21734, MLOC_21736,
MLOC_21916, MLOC_21938, MLOC_22816, MLOC_23189, MLOC_25950, MLOC_26105, MLOC_2616, MLOC_27324, MLOC_2757, MLOC_28171, MLOC_2849, MLOC_28634, MLOC_29992, MLOC_30476, MLOC_30803, MLOC_319, MLOC_31956, MLOC_34364, MLOC_34470, MLOC_34621, MLOC_34816, MLOC_36357, MLOC_36390, MLOC_36621, MLOC_36681,
MLOC_37282, MLOC_37640, MLOC_37694, MLOC_38268, MLOC_38921, MLOC_39105, MLOC_39111, MLOC_39327, MLOC_39644, MLOC_40419, MLOC_4149, MLOC_43043, MLOC_43651, MLOC_44102, MLOC_44175, MLOC_44415, MLOC_44424, MLOC_44549, MLOC_44719, MLOC_44822, MLOC_46547, MLOC_46621, MLOC_47465, MLOC_48791, MLOC_48911,
MLOC_50327, MLOC_50364, MLOC_51098, MLOC_51107, MLOC_51251, MLOC_51301, MLOC_51592, MLOC_52406, MLOC_5241, MLOC_52435, MLOC_52499, MLOC_52565, MLOC_52582, MLOC_52605, MLOC_52728, MLOC_5299, MLOC_53016, MLOC_53288, MLOC_53482, MLOC_54117, MLOC_54206, MLOC_54850, MLOC_54885, MLOC_54975, MLOC_56150,
MLOC_56337, MLOC_56369, MLOC_56608, MLOC_56713, MLOC_57100, MLOC_57149, MLOC_57192, MLOC_57572, MLOC_57664, MLOC_57782, MLOC_57785, MLOC_57830, MLOC_58182, MLOC_58401, MLOC_59072, MLOC_59589, MLOC_59678, MLOC_59693, MLOC_60226, MLOC_60227, MLOC_6034, MLOC_60342, MLOC_60380, MLOC_60535, MLOC_60542,
MLOC_60553, MLOC_60685, MLOC_60817, MLOC_61688, MLOC_61937, MLOC_6194, MLOC_6212, MLOC_62170, MLOC_62526, MLOC_62741, MLOC_6318, MLOC_63270, MLOC_6353, MLOC_63550, MLOC_63706, MLOC_63920, MLOC_64060, MLOC_64131, MLOC_64160, MLOC_64212, MLOC_64797, MLOC_64900, MLOC_64968, MLOC_65224, MLOC_65228,
MLOC_65250, MLOC_65259, MLOC_65260, MLOC_65294, MLOC_65342, MLOC_65687, MLOC_65731, MLOC_66113, MLOC_66134, MLOC_66148, MLOC_66560, MLOC_67023, MLOC_67041, MLOC_67141, MLOC_67215, MLOC_67219, MLOC_68428, MLOC_6858, MLOC_68778, MLOC_68885, MLOC_69019, MLOC_69265, MLOC_69291, MLOC_69453, MLOC_69456,
MLOC_69590, MLOC_69938, MLOC_7003, MLOC_70101, MLOC_70200, MLOC_7024, MLOC_70494, MLOC_7058, MLOC_70601, MLOC_70742, MLOC_70984, MLOC_71388, MLOC_71592, MLOC_71739, MLOC_71946, MLOC_71984, MLOC_72158, MLOC_72163, MLOC_7220, MLOC_72488, MLOC_72634, MLOC_72646, MLOC_72800, MLOC_73385, MLOC_74064,
MLOC_74094, MLOC_74158, MLOC_74164, MLOC_74173, MLOC_74176, MLOC_75033, MLOC_75215, MLOC_75753, MLOC_7581, MLOC_75825, MLOC_7632, MLOC_7638, MLOC_7657, MLOC_76844, MLOC_7746, MLOC_7785, MLOC_78026, MLOC_7816, MLOC_7820, MLOC_78351, MLOC_78576, MLOC_78591, MLOC_79112, MLOC_79323, MLOC_79356,
MLOC_7947, MLOC_79728, MLOC_8100, MLOC_81202, MLOC_81336, MLOC_81975, MLOC_9826, MLOC_9911

Regulon: MLOC_37843 targets
